One subsystem of 16bestgem Dictyota dichotoma MALE, a genome-scale metabolic model of Dictyota dichotoma: 4 reactions and 14 genes.

1. ICL
   D-threo-isocitrate <=> glyoxylate + succinate  (cytosol)
   Genes: (D_dichotoma_M_contig722_18110_1 and D_dichotoma_M_contig722_18109_1) or (D_dichotoma_M_contig4179_13592_1) or (D_dichotoma_M_contig1235_1863_1) or (D_dichotoma_M_contig722_18110_1) or (D_dichotoma_M_contig722_18110_1 and D_dichotoma_M_contig722_18108_1 and D_dichotoma_M_contig722_18109_1) or (D_dichotoma_M_contig2210_7393_1)

2. L-Malate glyoxylate-lyase (CoA-acetylating)
   acetyl-CoA + H2O + glyoxylate => H+ + (S)-malate + CoA  (cytosol)
   Genes: D_dichotoma_M_contig4179_13592_1

3. (S)-malate:NAD+ oxidoreductase
   (S)-malate + NAD+ <=> oxaloacetate + NADH + H+  (cytosol)
   Genes: (D_dichotoma_M_contig1457_3339_1) or (D_dichotoma_M_contig1599_4152_1) or (D_dichotoma_M_contig1459_3349_1) or (D_dichotoma_M_contig89_19663_1) or (D_dichotoma_M_contig7_17864_1) or (D_dichotoma_M_contig1599_4152_1 and D_dichotoma_M_contig89_19663_1) or (D_dichotoma_M_contig386_12782_1)

4. Citrate oxaloacetate-lyase ((pro-3S)-CH2COO- -> acetyl-CoA)
   acetyl-CoA + H2O + oxaloacetate => citrate + CoA + H+  (cytosol)
   Genes: (D_dichotoma_M_contig2394_8163_1) or (D_dichotoma_M_contig952_20241_1)

Genes: D_dichotoma_M_contig2394_8163_1, D_dichotoma_M_contig952_20241_1, D_dichotoma_M_contig722_18110_1, D_dichotoma_M_contig722_18109_1, D_dichotoma_M_contig4179_13592_1, D_dichotoma_M_contig1235_1863_1, D_dichotoma_M_contig722_18108_1, D_dichotoma_M_contig2210_7393_1, D_dichotoma_M_contig1457_3339_1, D_dichotoma_M_contig1599_4152_1, D_dichotoma_M_contig1459_3349_1, D_dichotoma_M_contig89_19663_1, D_dichotoma_M_contig7_17864_1, D_dichotoma_M_contig386_12782_1

Subsystem: glyoxylate cycle